Folate biosynthesis - Desulfofarcimen acetoxidans
KEGG pathway dae00790
Organism: Desulfofarcimen acetoxidans (Prokaryotes > Bacteria > Clostridia > Desulfofarcimen)
The steps and any description are KEGG's general ones. This genome's genes are matched to them by orthology.
Class: Metabolism > Metabolism of cofactors and vitamins

[Tetrahydrofolate biosynthesis, GTP => THF (module M00126, partly present)]
(1) GTP => Formamidopyrimidine nucleoside triphosphate. GTP + H2O <=> Formamidopyrimidine nucleoside triphosphate (R00428, EC 3.5.4.16). Catalysed by GTP cyclohydrolase IA: Dtox_1363.
(2) Formamidopyrimidine nucleoside triphosphate => 2,5-Diaminopyrimidine nucleoside triphosphate. Formamidopyrimidine nucleoside triphosphate + H2O <=> 2,5-Diaminopyrimidine nucleoside triphosphate + Formate (R05046, EC 3.5.4.16). Catalysed by GTP cyclohydrolase IA: Dtox_1363.
(3) 2,5-Diaminopyrimidine nucleoside triphosphate <=> 2,5-Diamino-6-(5'-triphosphoryl-3',4'-trihydroxy-2'-oxopentyl)-amino-4-oxopyrimidine (R05048, EC 3.5.4.16). Catalysed by GTP cyclohydrolase IA: Dtox_1363.
(4) 2,5-Diamino-6-(5'-triphosphoryl-3',4'-trihydroxy-2'-oxopentyl)-amino-4-oxopyrimidine => 7,8-Dihydroneopterin 3'-triphosphate. 7,8-Dihydroneopterin 3'-triphosphate + H2O <=> 2,5-Diamino-6-(5'-triphosphoryl-3',4'-trihydroxy-2'-oxopentyl)-amino-4-oxopyrimidine (R04639, EC 3.5.4.16). Catalysed by GTP cyclohydrolase IA: Dtox_1363.
(5) 7,8-Dihydroneopterin 3'-triphosphate => Dihydroneopterin phosphate. Reaction R04638. No gene is listed for this step.
(6) Dihydroneopterin phosphate => 7,8-Dihydroneopterin. Reaction R04621. No gene is listed for this step.
(7) 7,8-Dihydroneopterin => 6-(Hydroxymethyl)-7,8-dihydropterin. 7,8-Dihydroneopterin <=> Glycolaldehyde + 6-(Hydroxymethyl)-7,8-dihydropterin (R03504, EC 4.1.2.25). Catalysed by 7,8-dihydroneopterin aldolase/epimerase/oxygenase: Dtox_0236.
(8) 6-(Hydroxymethyl)-7,8-dihydropterin => 6-Hydroxymethyl-7,8-dihydropterin diphosphate. ATP + 6-(Hydroxymethyl)-7,8-dihydropterin <=> AMP + 6-Hydroxymethyl-7,8-dihydropterin diphosphate (R03503, EC 2.7.6.3). Catalysed by 2-amino-4-hydroxy-6-hydroxymethyldihydropteridine diphosphokinase: Dtox_0237.
(9) From the product of step 7: 6-(Hydroxymethyl)-7,8-dihydropterin => Dihydropteroate. 6-(Hydroxymethyl)-7,8-dihydropterin + 4-Aminobenzoate <=> Dihydropteroate + H2O (R03066, EC 2.5.1.15). Catalysed by dihydropteroate synthase: Dtox_0235.
(10) From the product of step 8: 6-Hydroxymethyl-7,8-dihydropterin diphosphate => Dihydropteroate. 6-Hydroxymethyl-7,8-dihydropterin diphosphate + 4-Aminobenzoate <=> Diphosphate + Dihydropteroate (R03067, EC 2.5.1.15). Catalysed by dihydropteroate synthase: Dtox_0235.
(11) Dihydropteroate => Dihydrofolate. ATP + Dihydropteroate + L-Glutamate <=> ADP + Orthophosphate + Dihydrofolate (R02237, EC 6.3.2.12, 6.3.2.17). Catalysed by dihydrofolate synthase / folylpolyglutamate synthase: Dtox_3345.
(12) Dihydrofolate <=> Tetrahydrofolate. Reaction R00936 or R00939. No gene is listed for this step.

[PreQ1 biosynthesis, GTP => 7-Aminomethyl-7-deazaguanine (module M00988, partly present)]
(1) GTP => Formamidopyrimidine nucleoside triphosphate. Reaction R00428 (Dtox_1363), as in step 1 of module M00126.
(2) Formamidopyrimidine nucleoside triphosphate => 2,5-Diaminopyrimidine nucleoside triphosphate. Reaction R05046 (Dtox_1363), as in step 2 of module M00126.
(3) 2,5-Diaminopyrimidine nucleoside triphosphate => 2,5-Diamino-6-(5'-triphosphoryl-3',4'-trihydroxy-2'-oxopentyl)-amino-4-oxopyrimidine. Reaction R05048 (Dtox_1363), as in step 3 of module M00126.
(4) 2,5-Diamino-6-(5'-triphosphoryl-3',4'-trihydroxy-2'-oxopentyl)-amino-4-oxopyrimidine => 7,8-Dihydroneopterin 3'-triphosphate. Reaction R04639 (Dtox_1363), as in step 4 of module M00126.
(5) 7,8-Dihydroneopterin 3'-triphosphate => 6-Carboxy-5,6,7,8-tetrahydropterin. 7,8-Dihydroneopterin 3'-triphosphate + H2O <=> 6-Carboxy-5,6,7,8-tetrahydropterin + Acetaldehyde + Triphosphate (R09959, EC 4.1.2.50). Catalysed by 6-pyruvoyltetrahydropterin/6-carboxytetrahydropterin synthase: Dtox_3631.
(6) 6-Carboxy-5,6,7,8-tetrahydropterin => 7-Carboxy-7-carbaguanine. 6-Carboxy-5,6,7,8-tetrahydropterin <=> 7-Carboxy-7-carbaguanine + Ammonia (R10002, EC 4.3.99.3). Catalysed by 7-carboxy-7-deazaguanine synthase: Dtox_3632.
(7) 7-Carboxy-7-carbaguanine => 7-Cyano-7-carbaguanine. 2 ATP + Ammonia + 7-Carboxy-7-carbaguanine <=> 2 AMP + 2 Diphosphate + 7-Cyano-7-carbaguanine (R09978, EC 6.3.4.20). Catalysed by 7-cyano-7-deazaguanine synthase: Dtox_3633.
(8) 7-Cyano-7-carbaguanine => 7-Aminomethyl-7-carbaguanine. Reaction R07605. No gene is listed for this step.

[Further reactions]
* GTP => 2,5-Diamino-6-(5-phospho-D-ribosylamino)pyrimidin-4(3H)-one. GTP + 4 H2O <=> Formate + 2,5-Diamino-6-(5-phospho-D-ribosylamino)pyrimidin-4(3H)-one + 2 Orthophosphate (R00425, EC 3.5.4.25). Catalysed by 3,4-dihydroxy 2-butanone 4-phosphate synthase / GTP cyclohydrolase II: Dtox_2298.
* 7,8-Dihydroneopterin 3'-triphosphate => 6-Pyruvoyltetrahydropterin. 7,8-Dihydroneopterin 3'-triphosphate <=> 6-Pyruvoyltetrahydropterin + Triphosphate (R04286, EC 4.2.3.12). Catalysed by 6-pyruvoyltetrahydropterin/6-carboxytetrahydropterin synthase: Dtox_3631.
* GTP => (8S)-3',8-Cyclo-7,8-dihydroguanosine 5'-triphosphate. GTP + S-Adenosyl-L-methionine + Reduced acceptor <=> (8S)-3',8-Cyclo-7,8-dihydroguanosine 5'-triphosphate + 5'-Deoxyadenosine + L-Methionine + Acceptor (R09394, EC 4.1.99.22). Catalysed by GTP 3',8-cyclase: Dtox_2958.
* (8S)-3',8-Cyclo-7,8-dihydroguanosine 5'-triphosphate => Precursor Z. (8S)-3',8-Cyclo-7,8-dihydroguanosine 5'-triphosphate + H2O <=> Precursor Z + Diphosphate (R11372, EC 4.6.1.17). Catalysed by cyclic pyranopterin monophosphate synthase: Dtox_2957.
* Adenylated molybdopterin => Molybdoenzyme molybdenum cofactor. Adenylated molybdopterin + Molybdate <=> Molybdoenzyme molybdenum cofactor + AMP + H2O (R09735, EC 2.10.1.1). Catalysed by molybdopterin molybdotransferase: Dtox_3376, Dtox_3501.
* 7,8-Dihydroneopterin => 7,8-Dihydroxanthopterin. 7,8-Dihydroneopterin + Oxygen <=> 7,8-Dihydroxanthopterin + Formate + Glycolaldehyde (R11037, EC 1.13.11.81). Catalysed by 7,8-dihydroneopterin aldolase/epimerase/oxygenase: Dtox_0236.
* 7,8-Dihydroneopterin <=> 7,8-Dihydromonapterin (R11073, EC 5.1.99.8). Catalysed by 7,8-dihydroneopterin aldolase/epimerase/oxygenase: Dtox_0236.
* 4-(beta-D-Ribofuranosyl)aniline 5'-phosphate + 6-Hydroxymethyl-7,8-dihydropterin diphosphate => N-[(7,8-Dihydropterin-6-yl)methyl]-4-(beta-D-ribofuranosyl)aniline 5'-phosphate. 6-Hydroxymethyl-7,8-dihydropterin diphosphate + 4-(beta-D-Ribofuranosyl)aniline 5'-phosphate <=> N-[(7,8-Dihydropterin-6-yl)methyl]-4-(beta-D-ribofuranosyl)aniline 5'-phosphate + Diphosphate (R10339, EC 2.5.1.105). Catalysed by 7,8-dihydropterin-6-yl-methyl-4-(beta-D-ribofuranosyl)aminobenzene 5'-phosphate synthase: Dtox_1747.
* Tetrahydrofolate <=> THF-L-glutamate. ATP + Tetrahydrofolate + L-Glutamate <=> ADP + Orthophosphate + THF-L-glutamate (R00942, EC 6.3.2.17). Catalysed by dihydrofolate synthase / folylpolyglutamate synthase: Dtox_3345.
* Molybdoenzyme molybdenum cofactor => Guanylyl molybdenum cofactor. Molybdoenzyme molybdenum cofactor + GTP <=> Guanylyl molybdenum cofactor + Diphosphate (R11581, EC 2.7.7.77). Catalysed by molybdenum cofactor guanylyltransferase: Dtox_3502.
* Chorismate => 4-Amino-4-deoxychorismate. Chorismate + L-Glutamine <=> 4-Amino-4-deoxychorismate + L-Glutamate (R01716, EC 2.6.1.85). Catalysed by para-aminobenzoate synthetase component II: Dtox_4187; para-aminobenzoate synthetase component I: Dtox_4188.
* THF-polyglutamate <=> THF-polyglutamate. ATP + THF-polyglutamate(n) + L-Glutamate <=> ADP + Orthophosphate + THF-polyglutamate(n+1) (R04241, EC 6.3.2.17). Catalysed by dihydrofolate synthase / folylpolyglutamate synthase: Dtox_3345.
